Organism: Homo sapiens

Predicted complexes listed under this subunit:
- COL7A1, [this subunit] [Havugimana2012]

Subunit: LRRC57